Gut microbiome atlas model msp_1279: Pantothenate and CoA biosynthesis
Organism: unclassified Ruminococcaceae (metagenomic species pangenome msp_1279)
11 reactions.
The model file names no subsystems; reactions are grouped by the subsystem or pathway that their identifiers have in BiGG, VMH, KEGG or MetaCyc, so a group may be only a fragment of its pathway.

reaction | equation | compartment | EC | gene rule | PMID
2-Acetolactate pyruvate-lyase (carboxylating) | 2 Pyruvate + H+ -> CO2 + ALCTT | cytosol | 2.2.1.6, 4.1.3.18 | - | -
2,3-Dihydroxy-3-methylbutanoate:NADP+ oxidoreductase (isomerizing) | NADPH + H+ + ALCTT -> NADP + 2,3-Dihydroxy-isovalerate | cytosol | 1.1.1.86 | - | -
2,3-Dihydroxy-3-methylbutanoate hydro-lyase | 2,3-Dihydroxy-isovalerate -> H2O + 3-Methyl-2-oxobutanoate | cytosol | 4.2.1.9 | - | -
ATP:pantothenate 4'-phosphotransferase | ATP + Pantetheine -> ADP + Phosphopantetheine | cytosol | 2.7.1.33, 2.7.1.34 | - | -
ATP:pantetheine-4'-phosphate adenylyltransferase | ATP + Phosphopantetheine <-> PPi + Dephospho-CoA | cytosol | 2.7.7.3 | - | -
ATP:dephospho-CoA 3'-phosphotransferase | ATP + Dephospho-CoA -> ADP + CoA | cytosol | 2.7.1.24 | - | -
ATP:pantothenate 4'-phosphotransferase | ATP + N-Pantothenoylcysteine <-> ADP + (R)-4'-Phosphopantothenoyl-L-cysteine | cytosol | 2.7.1.33 | - | -
N-[(R)-4'-Phosphopantothenoyl]-L-cysteine carboxy-lyase | H+ + (R)-4'-Phosphopantothenoyl-L-cysteine -> CO2 + Phosphopantetheine | cytosol | 4.1.1.36 | - | -
CoA:apo-[acyl-carrier-protein] pantetheinephosphotransferase | CoA + apo-ACP -> Adenosine 3-5-bisphosphate + ACP | cytosol | 2.7.8.7 | - | -
ATP:pantothenate 4'-phosphotransferase | ATP + PAN -> ADP + 4-phosphopantothenate | cytosol | 2.7.1.33 | - | -
phosphopantothenate-cysteine ligase | CTP + L-Cysteine + 4-phosphopantothenate -> PPi + CMP + (R)-4'-Phosphopantothenoyl-L-cysteine | cytosol | 6.3.2.5 | - | -